FZD10
Organism: Macaca mulatta

Ligands in cell-cell communication lists:
1. MYOC: listed by ConnectomeDB2025; inferred from the human pair; PMID 19188438
2. WNT1: listed by ConnectomeDB2025; inferred from the human pair; PMID 24599775
3. WNT10A: listed by ConnectomeDB2025; inferred from the human pair; PMID 29844390
4. WNT11: listed by ConnectomeDB2025; inferred from the human pair; PMID 29717114
5. WNT3: listed by ConnectomeDB2025; inferred from the human pair; PMID 28733458
6. WNT3A: listed by ConnectomeDB2025; inferred from the human pair; PMID 24599775, 28733458
7. WNT7A: listed by ConnectomeDB2025; inferred from the human pair; PMID 18567805
8. WNT7B: listed by ConnectomeDB2025; inferred from the human pair; PMID 15923619, 29844390
9. WNT9A: listed by ConnectomeDB2025; inferred from the human pair; PMID 28733458
10. WNT9B: listed by ConnectomeDB2025; inferred from the human pair; PMID 28733458